Organism: Medicago truncatula
Source: PlantRegMap
Method: promoter scan with the factor's binding motif, no further support

Genes with the motif in their promoter (629):
Medtr0002s0040, Medtr0002s0140, Medtr0002s1060, Medtr0004s0450, Medtr0008s0310, Medtr0010s0130, Medtr0011s0020, Medtr0015s0160, Medtr0017s0270, Medtr0022s0450, Medtr0042s0040, Medtr0047s0030, Medtr0048s0090, Medtr0069s0040, Medtr0071s0070, Medtr0078s0060, Medtr0094s0020, Medtr0126s0010, Medtr0128s0060, Medtr0132s0050, Medtr0133s0060, Medtr0154s0040, Medtr0160s0040, Medtr0172s0050, Medtr0186s0090,
Medtr0202s0040, Medtr0237s0020, Medtr0254s0070, Medtr0263s0020, Medtr0264s0030, Medtr0287s0070, Medtr0290s0070, Medtr0294s0020, Medtr0308s0020, Medtr0322s0040, Medtr0329s0010, Medtr0332s0020, Medtr0387s0030, Medtr0448s0020, Medtr0619s0010, Medtr0752s0020, Medtr0771s0010, Medtr1399s0010, Medtr1434s0010, Medtr1516s0010, Medtr1534s0010, Medtr1545s0020, Medtr1728s0010, Medtr1778s0010, Medtr1g007930,
Medtr1g008420, Medtr1g008670, Medtr1g011680, Medtr1g015720, Medtr1g016270, Medtr1g018700, Medtr1g018930, Medtr1g020090, Medtr1g022005, Medtr1g023470, Medtr1g024850, Medtr1g025620, Medtr1g025830, Medtr1g027860, Medtr1g028150, Medtr1g033980, Medtr1g034450, Medtr1g035850, Medtr1g040460, Medtr1g040725, Medtr1g043450, Medtr1g044670, Medtr1g044690, Medtr1g049370, Medtr1g050230,
Medtr1g050312, Medtr1g050385, Medtr1g051155, Medtr1g052035, Medtr1g052345, Medtr1g052470, Medtr1g052700, Medtr1g053160, Medtr1g053270, Medtr1g056470, Medtr1g060570, Medtr1g061540, Medtr1g068830, Medtr1g071380, Medtr1g073140, Medtr1g075095, Medtr1g076210, Medtr1g076730, Medtr1g077230, Medtr1g078190, Medtr1g078230, Medtr1g080040, Medtr1g080810, Medtr1g080940, Medtr1g082730,
Medtr1g087870, Medtr1g089920, Medtr1g090740, Medtr1g090743, Medtr1g090957, Medtr1g093210, Medtr1g093280, Medtr1g094160, Medtr1g094635, Medtr1g100335, Medtr1g102650, Medtr1g103610, Medtr1g105630, Medtr1g107520, Medtr1g111100, Medtr1g111740, Medtr1g114115, Medtr1g116250, Medtr1g423950, Medtr1g423960, Medtr2095s0010, Medtr2g005110, Medtr2g005870, Medtr2g006350, Medtr2g008410,
Medtr2g008970, Medtr2g009960, Medtr2g010090, Medtr2g011140, Medtr2g012380, Medtr2g012650, Medtr2g013390, Medtr2g014410, Medtr2g015960, Medtr2g016710, Medtr2g018980, Medtr2g021380, Medtr2g023520, Medtr2g023910, Medtr2g026680, Medtr2g028220, Medtr2g028880, Medtr2g032740, Medtr2g033580, Medtr2g033680, Medtr2g035940, Medtr2g037650, Medtr2g040050, Medtr2g040960, Medtr2g041280,
Medtr2g041680, Medtr2g042135, Medtr2g043560, Medtr2g043990, Medtr2g045320, Medtr2g046730, Medtr2g047922, Medtr2g048570, Medtr2g049320, Medtr2g049710, Medtr2g055250, Medtr2g059195, Medtr2g062560, Medtr2g062840, Medtr2g068990, Medtr2g071880, Medtr2g072450, Medtr2g072560, Medtr2g075650, Medtr2g084130, Medtr2g086460, Medtr2g087445, Medtr2g089020, Medtr2g089470, Medtr2g090295,
Medtr2g090665, Medtr2g093050, Medtr2g094620, Medtr2g095290, Medtr2g095960, Medtr2g099500, Medtr2g102273, Medtr2g102640, Medtr2g104490, Medtr2g104760, Medtr2g435540, Medtr2g437820, Medtr2g445370, Medtr3g010640, Medtr3g010940, Medtr3g011355, Medtr3g013430, Medtr3g016200, Medtr3g016215, Medtr3g021295, Medtr3g023190, Medtr3g023720, Medtr3g025550, Medtr3g026250, Medtr3g031490,
Medtr3g031890, Medtr3g040440, Medtr3g046515, Medtr3g046530, Medtr3g046540, Medtr3g046580, Medtr3g046590, Medtr3g046880, Medtr3g048350, Medtr3g049440, Medtr3g052285, Medtr3g058320, Medtr3g065800, Medtr3g068180, Medtr3g069220, Medtr3g069420, Medtr3g069570, Medtr3g070550, Medtr3g070650, Medtr3g070780, Medtr3g071580, Medtr3g073590, Medtr3g073730, Medtr3g073940, Medtr3g074620,
Medtr3g075450, Medtr3g075540, Medtr3g078480, Medtr3g080530, Medtr3g083410, Medtr3g088790, Medtr3g091140, Medtr3g091570, Medtr3g091750, Medtr3g091990, Medtr3g092770, Medtr3g096555, Medtr3g098265, Medtr3g098320, Medtr3g100600, Medtr3g101050, Medtr3g101650, Medtr3g102790, Medtr3g103220, Medtr3g103430, Medtr3g107120, Medtr3g107140, Medtr3g109050, Medtr3g109310, Medtr3g110185,
Medtr3g113130, Medtr3g114610, Medtr3g115910, Medtr3g117010, Medtr3g117680, Medtr3g436570, Medtr3g436840, Medtr3g449830, Medtr3g451850, Medtr3g452790, Medtr3g462120, Medtr3g462780, Medtr3g464110, Medtr3g464130, Medtr3g464760, Medtr3g466890, Medtr3g466900, Medtr3g466930, Medtr3g467550, Medtr4g005850, Medtr4g005970, Medtr4g007750, Medtr4g010920, Medtr4g012705, Medtr4g014310,
Medtr4g015165, Medtr4g017250, Medtr4g017530, Medtr4g019990, Medtr4g020650, Medtr4g024850, Medtr4g026500, Medtr4g030060, Medtr4g035870, Medtr4g035940, Medtr4g036045, Medtr4g036415, Medtr4g036445, Medtr4g039800, Medtr4g046037, Medtr4g047570, Medtr4g049830, Medtr4g050190, Medtr4g050760, Medtr4g051093, Medtr4g051625, Medtr4g054960, Medtr4g056410, Medtr4g057350, Medtr4g057865,
Medtr4g060570, Medtr4g062430, Medtr4g064897, Medtr4g064963, Medtr4g070335, Medtr4g070340, Medtr4g073980, Medtr4g074110, Medtr4g074170, Medtr4g076430, Medtr4g076450, Medtr4g076470, Medtr4g077100, Medtr4g077700, Medtr4g078160, Medtr4g079330, Medtr4g080160, Medtr4g080803, Medtr4g082300, Medtr4g084730, Medtr4g085590, Medtr4g087970, Medtr4g090960, Medtr4g091150, Medtr4g093845,
Medtr4g094428, Medtr4g094832, Medtr4g095022, Medtr4g095710, Medtr4g100380, Medtr4g100760, Medtr4g101060, Medtr4g101070, Medtr4g101190, Medtr4g105570, Medtr4g105650, Medtr4g106880, Medtr4g108590, Medtr4g108640, Medtr4g115740, Medtr4g116230, Medtr4g116500, Medtr4g117870, Medtr4g118590, Medtr4g119380, Medtr4g119430, Medtr4g120080, Medtr4g122090, Medtr4g124850, Medtr4g125600,
Medtr4g128080, Medtr4g130190, Medtr4g130350, Medtr4g130650, Medtr4g131130, Medtr4g133015, Medtr4g133070, Medtr4g133250, Medtr4g134270, Medtr5g004690, Medtr5g004810, Medtr5g004860, Medtr5g004870, Medtr5g006550, Medtr5g006780, Medtr5g008890, Medtr5g008950, Medtr5g009950, Medtr5g010770, Medtr5g010910, Medtr5g012890, Medtr5g013050, Medtr5g013170, Medtr5g013940, Medtr5g014040,
Medtr5g014075, Medtr5g014080, Medtr5g015090, Medtr5g018755, Medtr5g020250, Medtr5g021730, Medtr5g024350, Medtr5g024500, Medtr5g026800, Medtr5g027085, Medtr5g031590, Medtr5g031940, Medtr5g035560, Medtr5g035690, Medtr5g035750, Medtr5g036365, Medtr5g036510, Medtr5g039180, Medtr5g040310, Medtr5g044360, Medtr5g048080, Medtr5g048190, Medtr5g049070, Medtr5g049140, Medtr5g049460,
Medtr5g049820, Medtr5g053540, Medtr5g053815, Medtr5g054010, Medtr5g055550, Medtr5g055680, Medtr5g056860, Medtr5g059930, Medtr5g060340, Medtr5g062340, Medtr5g064590, Medtr5g064600, Medtr5g065010, Medtr5g067980, Medtr5g068700, Medtr5g068710, Medtr5g068910, Medtr5g069010, Medtr5g069690, Medtr5g069950, Medtr5g073120, Medtr5g074860, Medtr5g075710, Medtr5g077770, Medtr5g078930,
Medtr5g080010, Medtr5g080780, Medtr5g080790, Medtr5g080800, Medtr5g084777, Medtr5g085030, Medtr5g085250, Medtr5g085270, Medtr5g090340, Medtr5g090345, Medtr5g092210, Medtr5g093320, Medtr5g095580, Medtr5g096597, Medtr5g459570, Medtr6g004340, Medtr6g004400, Medtr6g004880, Medtr6g005260, Medtr6g007637, Medtr6g011580, Medtr6g015585, Medtr6g015645, Medtr6g016545, Medtr6g022700,
Medtr6g024100, Medtr6g024205, Medtr6g033070, Medtr6g033905, Medtr6g036390, Medtr6g037470, Medtr6g038760, Medtr6g039810, Medtr6g046370, Medtr6g049480, Medtr6g051380, Medtr6g051425, Medtr6g052260, Medtr6g052660, Medtr6g061020, Medtr6g061090, Medtr6g061200, Medtr6g070930, Medtr6g072570, Medtr6g077460, Medtr6g078280, Medtr6g079440, Medtr6g079830, Medtr6g080110, Medtr6g080680,
Medtr6g080910, Medtr6g083270, Medtr6g084515, Medtr6g084710, Medtr6g084790, Medtr6g084900, Medtr6g087620, Medtr6g092160, Medtr6g093220, Medtr6g462640, Medtr6g464050, Medtr6g464870, Medtr6g471200, Medtr6g471790, Medtr7g009270, Medtr7g010970, Medtr7g012210, Medtr7g013590, Medtr7g014250, Medtr7g014410, Medtr7g014700, Medtr7g015700, Medtr7g016010, Medtr7g021010, Medtr7g021430,
Medtr7g021850, Medtr7g022360, Medtr7g022770, Medtr7g024320, Medtr7g024360, Medtr7g024373, Medtr7g024793, Medtr7g025580, Medtr7g026850, Medtr7g027027, Medtr7g027135, Medtr7g029655, Medtr7g031740, Medtr7g033500, Medtr7g035095, Medtr7g038780, Medtr7g045350, Medtr7g050860, Medtr7g051100, Medtr7g051210, Medtr7g051565, Medtr7g053070, Medtr7g056003, Medtr7g056710, Medtr7g058830,
Medtr7g058860, Medtr7g058960, Medtr7g059440, Medtr7g059510, Medtr7g060020, Medtr7g060720, Medtr7g061130, Medtr7g065230, Medtr7g065290, Medtr7g066470, Medtr7g068350, Medtr7g068530, Medtr7g068540, Medtr7g068970, Medtr7g069420, Medtr7g069700, Medtr7g069970, Medtr7g071940, Medtr7g073380, Medtr7g075730, Medtr7g075810, Medtr7g076460, Medtr7g077950, Medtr7g079180, Medtr7g079290,
Medtr7g079480, Medtr7g083270, Medtr7g083570, Medtr7g084230, Medtr7g084420, Medtr7g089210, Medtr7g089720, Medtr7g091500, Medtr7g093213, Medtr7g093620, Medtr7g095890, Medtr7g096300, Medtr7g096680, Medtr7g099600, Medtr7g099763, Medtr7g102560, Medtr7g103140, Medtr7g103300, Medtr7g103610, Medtr7g104430, Medtr7g107090, Medtr7g108535, Medtr7g108890, Medtr7g112417, Medtr7g113130,
Medtr7g114640, Medtr7g116795, Medtr7g116990, Medtr7g118075, Medtr7g451340, Medtr7g498290, Medtr8g005750, Medtr8g006430, Medtr8g007375, Medtr8g009810, Medtr8g010650, Medtr8g012072, Medtr8g012200, Medtr8g015340, Medtr8g017630, Medtr8g019120, Medtr8g021340, Medtr8g023140, Medtr8g023540, Medtr8g023880, Medtr8g024120, Medtr8g027130, Medtr8g031360, Medtr8g033090, Medtr8g039860,
Medtr8g042090, Medtr8g042780, Medtr8g058965, Medtr8g069490, Medtr8g069505, Medtr8g070690, Medtr8g070910, Medtr8g071940, Medtr8g071950, Medtr8g073050, Medtr8g077500, Medtr8g080470, Medtr8g086270, Medtr8g087757, Medtr8g089190, Medtr8g089670, Medtr8g093040, Medtr8g095220, Medtr8g099045, Medtr8g102735, Medtr8g103680, Medtr8g103730, Medtr8g104110, Medtr8g105190, Medtr8g463760,
Medtr8g464080, Medtr8g464360, Medtr8g465990, Medtr8g467330

Regulon: Medtr2g086420 targets
